Organism: Bacillus nakamurai. Proteins placed by automatic annotation (unreviewed entries).

Sub-pathway: sn-glycerol 3-phosphate from glycerol
Step 1 of 1: glycerol kinase (EC 2.7.1.30). Genes: glpK (AXI58_14035, A0A150F998)
  glycerol + ATP = sn-glycerol 3-phosphate + ADP + H(+) [RHEA:21644]

Sub-pathway: glycerone phosphate from sn-glycerol 3-phosphate (anaerobic route)
Step 1 of 1: glycerol-3-phosphate dehydrogenase (EC 1.1.5.3). Genes: AXI58_14040 (A0A150F885)
  a quinone + sn-glycerol 3-phosphate = dihydroxyacetone phosphate + a quinol [RHEA:18977]

Pathway: glycerol degradation via glycerol kinase pathway (polyol metabolism) in Bacillus nakamurai.
